Oxidoreductases: acting on a peroxide as acceptor (EC 1.11) in the metabolic network bigg_iYO844 of Bacillus subtilis (strain 168)

- Glutathione peroxidase (GTHPe): 2 glutathione + H2O2 <=> glutathione disulfide + 2 H2O [extracellular region]. Genes: bsaA. EC 1.11.1.9
- Catalase (CAT): 2 H2O2 => O2 + 2 H2O [cytoplasm]. Genes: katA or katE or katX. EC 1.11.1.6
